FAD biosynthesis in Mycoplasmopsis meleagridis ATCC 25294

Class: Cofactor biosynthesis. Proteins placed by automatic annotation (unreviewed entries).

Sub-pathway: FAD from FMN
Step 1 of 1: FAD synthase (EC 2.7.7.2). Genes: ribF (MMELEA_01790, A0A0F5H0Q8)
  FMN + ATP + H(+) = FAD + diphosphate [RHEA:17237]
